EMBL GEMs Streptomyces yerevanensis NRRL B 16943: Phosphate and sulfur
Organism: Streptomyces yerevanensis NRRL B 16943
7 reactions and 1 gene.
The model file names no subsystems; reactions are grouped by the subsystem or pathway that their identifiers have in BiGG, VMH, KEGG or MetaCyc, so a group may be only a fragment of its pathway.

1. FMN dependent monooxygenase  ethanesulfonate
   O2 + Ethanesulfonate + Flavin mononucleotide reduced → Acetaldehyde + FMN + H+ + H2O + Sulfite  (cytosol)
   Genes: WP_033327834.1

2. FmnRD dependent monooxygenase  methanesulfonate
   Methanesulfonate + O2 + Flavin mononucleotide reduced → Formaldehyde + FMN + H+ + H2O + Sulfite  (cytosol)
   Genes: WP_033327834.1

3. FMN dependent monooxygenase  butanesulfonate
   O2 + Butanesulfonate + Flavin mononucleotide reduced → Butanal + FMN + H+ + H2O + Sulfite  (cytosol)
   Genes: WP_033327834.1

4. FMN dependent monooxygenase  hexanesulfonate
   O2 + Flavin mononucleotide reduced + Hexanesulfonate → FMN + H+ + H2O + Sulfite + Hexanal  (cytosol)
   Genes: WP_033327834.1

5. FMN dependent monooxygenase  taurine
   O2 + Taurine + Flavin mononucleotide reduced → FMN + H+ + H2O + Sulfite + Aminoacetaldehyde  (cytosol)
   Genes: WP_033327834.1

6. FMN dependent monooxygenase  sulfoacetate
   O2 + Flavin mononucleotide reduced + Sulfoacetate → FMN + Glyoxylate + H+ + H2O + Sulfite  (cytosol)
   Genes: WP_033327834.1

7. FMN dependent monooxygenase  isethionate
   O2 + Flavin mononucleotide reduced + Isethionate → FMN + Glycolaldehyde + H+ + H2O + Sulfite  (cytosol)
   Genes: WP_033327834.1